Pathway: One carbon pool by folate - Kroppenstedtia pulmonis
KEGG pathway kpul00670
Organism: Kroppenstedtia pulmonis (Prokaryotes > Bacteria > Bacilli > Kroppenstedtia)
The steps and any description are KEGG's general ones. This genome's genes are matched to them by orthology.
Only part of this genome's gene assignments is listed here.
Class: Metabolism > Metabolism of cofactors and vitamins

## C1-unit interconversion, prokaryotes (module M00140, complete in this genome)
1. Tetrahydrofolate <=> 5,10-Methylenetetrahydrofolate. 5,10-Methylenetetrahydrofolate + Glycine + H2O <=> Tetrahydrofolate + L-Serine (R00945, EC 2.1.2.1). Catalysed by glycine hydroxymethyltransferase: GXN76_15545.
2. 5,10-Methylenetetrahydrofolate <=> 5,10-Methenyltetrahydrofolate. 5,10-Methylenetetrahydrofolate + NADP+ <=> 5,10-Methenyltetrahydrofolate + NADPH (R01220, EC 1.5.1.5). Catalysed by methylenetetrahydrofolate dehydrogenase (NADP+) / methenyltetrahydrofolate cyclohydrolase: folD (GXN76_06865).
3. 5,10-Methenyltetrahydrofolate <=> 10-Formyltetrahydrofolate. 5,10-Methenyltetrahydrofolate + H2O <=> 10-Formyltetrahydrofolate + H+ (R01655, EC 3.5.4.9). Catalysed by methylenetetrahydrofolate dehydrogenase (NADP+) / methenyltetrahydrofolate cyclohydrolase: folD.
4. 10-Formyltetrahydrofolate <=> Tetrahydrofolate. Tetrahydrofolate + Formate + ATP <=> ADP + Orthophosphate + 10-Formyltetrahydrofolate (R00943, EC 6.3.4.3). Catalysed by formate--tetrahydrofolate ligase: GXN76_00595.

## Further reactions
  Betaine aldehyde => Betaine. Betaine aldehyde + NAD+ + H2O <=> Betaine + NADH + 2 H+ (R02565, EC 1.2.1.8). Catalysed by betaine-aldehyde dehydrogenase: betB (GXN76_06565).
  Betaine aldehyde => Betaine. Betaine aldehyde + NADP+ + H2O <=> Betaine + NADPH + 2 H+ (R02566, EC 1.2.1.8). Catalysed by betaine-aldehyde dehydrogenase: betB.
  5-Methyltetrahydrofolate <=> Tetrahydrofolate. 5-Methyltetrahydrofolate + L-Homocysteine <=> Tetrahydrofolate + L-Methionine (R00946, EC 2.1.1.13). Catalysed by 5-methyltetrahydrofolate--homocysteine methyltransferase: metH (GXN76_01850).
  Tetrahydrofolate <=> 5,10-Methylenetetrahydrofolate. [Protein]-S8-aminomethyldihydrolipoyllysine + Tetrahydrofolate <=> Dihydrolipoylprotein + 5,10-Methylenetetrahydrofolate + Ammonia (R04125, EC 2.1.2.10). Catalysed by glycine cleavage system T protein (aminomethyltransferase): gcvT (GXN76_06590).
  5,10-Methenyltetrahydrofolate => Folinic acid. Folinic acid <=> 5,10-Methenyltetrahydrofolate + H2O (R02300, EC 2.1.2.10). Catalysed by glycine cleavage system T protein (aminomethyltransferase): gcvT.
  5,10-Methenyltetrahydrofolate => Tetrahydrofolate. 5'-Phosphoribosylglycinamide + 5,10-Methenyltetrahydrofolate + H2O <=> 5'-Phosphoribosyl-N-formylglycinamide + Tetrahydrofolate (R04326, EC 2.1.2.2). Catalysed by phosphoribosylglycinamide formyltransferase 1: GXN76_02620.
  10-Formyltetrahydrofolate <=> Tetrahydrofolate. 10-Formyltetrahydrofolate + 5'-Phosphoribosylglycinamide <=> Tetrahydrofolate + 5'-Phosphoribosyl-N-formylglycinamide (R04325, EC 2.1.2.2). Catalysed by phosphoribosylglycinamide formyltransferase 1: GXN76_02620.
  10-Formyltetrahydrofolate <=> Tetrahydrofolate. 10-Formyltetrahydrofolate + 1-(5'-Phosphoribosyl)-5-amino-4-imidazolecarboxamide <=> Tetrahydrofolate + 1-(5'-Phosphoribosyl)-5-formamido-4-imidazolecarboxamide (R04560, EC 2.1.2.3). Catalysed by phosphoribosylaminoimidazolecarboxamide formyltransferase / IMP cyclohydrolase: purH (GXN76_02625).

## Other genes on the map
  lpdA (GXN76_02940): dihydrolipoyl dehydrogenase [K00382; EC 1.8.1.4]
  lpdA (GXN76_06970): dihydrolipoyl dehydrogenase [K00382; EC 1.8.1.4]
  gcvH (GXN76_02870): glycine cleavage system H protein [K02437]

## Modules complete in this genome
  C1-unit interconversion, prokaryotes (M00140)
